Organism: Solanum lycopersicum
Source: MapMan bin assignment (MapMan store resource 539)

Genes assigned to this bin (3):
- Solyc07g065510
- Solyc05g013970
- Solyc10g005980

MapMan bin: RNA processing > RNA modification > mRNA polyadenylation > Cleavage Factor I (CF-Im) complex > component CPFS6/CFIm68
Identifier: 16.2.2.4.2
Parent bin: RNA processing > RNA modification > mRNA polyadenylation > Cleavage Factor I (CF-Im) complex
